Organism: Miscanthus sinensis
Source: MapMan bin assignment (PLAZA 5.0)

Ligase (3):
Misin14G068900, Misin15G085600, Misin19G107200

Ligase (6):
Misin03G118400, Misin05G042200, Misin06G030500, Misin16G034700, Misin17G044700, MisinT539900

Ligase (3):
Misin07G510900, Misin07G511000, Misin08G290000

Ligase (5):
Misin12G264000, Misin07G450700, Misin11G258800, Misin05G105600, Misin06G061700

Ligase (4):
Misin01G015300, Misin01G164600, Misin02G007500, Misin02G155500

Ligase (7):
Misin07G495500, Misin08G268000, Misin05G318300, Misin02G432300, Misin01G232300, Misin01G436100, Misin02G426500

Ligase (3):
Misin06G163500, Misin06G256300, MisinT416700

Ligase heterodimer (6):
Misin07G235600, Misin07G502900, Misin08G300500, Misin16G035200, Misin17G045100, Misin19G011400

Ligase (5):
Misin07G251300, Misin03G005600, Misin03G005800, Misin13G158100, Misin03G005900

Ligase (8):
Misin01G457100, Misin02G440400, Misin19G105400, Misin18G108300, Misin02G280700, MisinT070400, MisinT330500, Misin18G263600

Ligase (5):
Misin02G119700, Misin02G196300, Misin03G307200, Misin04G338000, Misin16G220200

Ligase (3):
Misin17G070000, Misin16G072200, Misin06G047800

Ligase (7):
Misin05G169300, Misin05G273000, Misin06G252900, Misin06G307700, Misin14G091000, Misin14G105900, Misin15G127500

Ligase (7):
Misin01G216700, Misin07G173800, Misin07G530300, Misin11G095300, Misin12G105100, Misin13G020600, Misin17G251600

Ligase (6):
Misin07G122200, Misin01G183400, Misin01G183600, Misin02G173500, Misin03G004600, Misin13G037200

Ligase (6):
Misin03G263600, Misin04G285800, Misin05G157500, Misin06G149000, Misin11G110700, Misin12G115400

Ligase (9):
Misin05G015800, Misin05G015900, Misin05G045200, Misin05G070500, Misin06G005600, Misin06G005700, Misin06G164700, Misin07G035900, Misin08G035200

Ligase (4):
Misin01G485400, Misin02G479000, Misin04G274700, Misin16G164600

Ligase (3):
Misin05G040700, Misin17G083300, MisinT485600

Ligase (7):
Misin01G487200 Misin02G193000 Misin02G482700 Misin06G108200 Misin07G019600 Misin08G013400 Misin08G031100

Amidotransferase complex (5):
Misin02G114500 Misin09G144600 Misin10G124700 Misin11G232500 Misin12G246400

Ligase (5):
Misin07G246800, Misin11G058500, Misin12G063000, Misin13G169600, Misin19G005800

MapMan bin: Protein biosynthesis > aminoacyl-tRNA synthetase activities
Identifier: 17.2
Parent bin: Protein biosynthesis
Child terms with annotated genes: Protein biosynthesis > aminoacyl-tRNA synthetase activities > alanine-tRNA ligase (3); Protein biosynthesis > aminoacyl-tRNA synthetase activities > histidine-tRNA ligase (6); Protein biosynthesis > aminoacyl-tRNA synthetase activities > isoleucine-tRNA ligase (3); Protein biosynthesis > aminoacyl-tRNA synthetase activities > leucine-tRNA ligase (5); Protein biosynthesis > aminoacyl-tRNA synthetase activities > lysine-tRNA ligase (4); Protein biosynthesis > aminoacyl-tRNA synthetase activities > methionine-tRNA ligase (7); Protein biosynthesis > aminoacyl-tRNA synthetase activities > phenylalanine-tRNA ligase (3); Protein biosynthesis > aminoacyl-tRNA synthetase activities > phenylalanine-tRNA ligase heterodimer (6); Protein biosynthesis > aminoacyl-tRNA synthetase activities > proline-tRNA ligase (5); Protein biosynthesis > aminoacyl-tRNA synthetase activities > serine-tRNA ligase (8); Protein biosynthesis > aminoacyl-tRNA synthetase activities > threonine-tRNA ligase (5); Protein biosynthesis > aminoacyl-tRNA synthetase activities > arginine-tRNA ligase (3); Protein biosynthesis > aminoacyl-tRNA synthetase activities > tryptophan-tRNA ligase (7); Protein biosynthesis > aminoacyl-tRNA synthetase activities > tyrosine-tRNA ligase (7); Protein biosynthesis > aminoacyl-tRNA synthetase activities > valine-tRNA ligase (6); Protein biosynthesis > aminoacyl-tRNA synthetase activities > asparagine-tRNA ligase (6); Protein biosynthesis > aminoacyl-tRNA synthetase activities > aspartate-tRNA ligase (9); Protein biosynthesis > aminoacyl-tRNA synthetase activities > cysteine-tRNA ligase (4); Protein biosynthesis > aminoacyl-tRNA synthetase activities > glutamine-tRNA ligase (3); Protein biosynthesis > aminoacyl-tRNA synthetase activities > glutamate-tRNA ligase (7); Protein biosynthesis > aminoacyl-tRNA synthetase activities > glutamyl-tRNA-dependent amidotransferase complex (5); Protein biosynthesis > aminoacyl-tRNA synthetase activities > glycine-tRNA ligase (5)
